AGORA2 Stomatobaculum longum ACC2: Starch and sucrose metabolism
Organism: Stomatobaculum longum ACC2
12 reactions and 6 genes.

reaction | equation | compartment | EC | gene rule | PMID
AMALT1: Amylomaltase (maltotriose) | Maltose + maltotriose → D-glucose + Maltotetraose | cytosol | 2.4.1.25 | malQ [HMPREF9623_RS06650] or malQ [HMPREF9623_RS10180] | -
MADGBG: beta-glucosidase (methyl-alpha-D-glucoside) | Water + alpha-Methyl-D-glucoside ⇌ D-glucose + methanol | cytosol | 3.2.1.21 | HMPREF9623_RS04765 | -
MBDGBG: beta-glucosidase | Water + beta-Methylglucoside ⇌ D-glucose + methanol | cytosol | 3.2.1.21 | HMPREF9623_RS04765 | -
AMALT2: Amylomaltase (maltotetraose) | Maltose + Maltotetraose → D-glucose + maltopentaose | cytosol | 2.4.1.25 | malQ [HMPREF9623_RS10180] or malQ [HMPREF9623_RS06650] | -
AMALT3: Amylomaltase (maltopentaose) | Maltose + maltopentaose → D-glucose + Maltohexaose | cytosol | 2.4.1.25 | malQ [HMPREF9623_RS10180] or malQ [HMPREF9623_RS06650] | -
AMALT4: Amylomaltase (maltohexaose) | Maltose + Maltohexaose → D-glucose + maltoheptaose | cytosol | 2.4.1.25 | malQ [HMPREF9623_RS10180] or malQ [HMPREF9623_RS06650] | -
BGLA: 1,4-beta-D-Glucan glucohydrolase | cellobiose + Water → 2 D-glucose | cytosol | 3.2.1.21 | HMPREF9623_RS04765 | -
FFSD: beta-fructofuranosidase | Water + Sucrose 6-phosphate → D-Fructose + D-Glucose 6-phosphate | cytosol | 3.2.1.26 | - | -
GLCS1: glycogen synthase (ADPGlc) | ADP alpha-D-glucoside(2-) → ADP + Glycogen + proton | cytosol | 2.4.1.21 | glgA [HMPREF9623_RS02820] | -
GLCP: glycogen phosphorylase | Glycogen + hydrogenphosphate → D-Glucose 1-phosphate | cytosol | - | HMPREF9623_RS10205 or HMPREF9623_RS02645 | -
G1PCT: Glucose-1-phosphate cytidylyltransferase (EC 2.7.7.33) | CTP + D-Glucose 1-phosphate + proton ⇌ CDPglucose + Diphosphate | cytosol | 2.7.7.33 | rfbF [HMPREF9623_RS03830] | -
MALT6PH: maltose-6-phosphate hydrolase | Water + Maltose 6-phosphate → D-Glucose 6-phosphate + D-glucose | cytosol | 3.2.1.122 | - | -

Genes: malQ, HMPREF9623_RS04765, rfbF, HMPREF9623_RS10205, HMPREF9623_RS02645, glgA